Protein homeostasis > ubiquitin-proteasome system > ubiquitin-fold protein conjugation > ubiquitin conjugation (ubiquitylation) > ubiquitin-fold protein (UBQ)
Populus trichocarpa, MapMan bin assignment (PLAZA 5.0)

Identifier: 19.2.2.1.1
Parent bin: Protein homeostasis > ubiquitin-proteasome system > ubiquitin-fold protein conjugation > ubiquitin conjugation (ubiquitylation)

Genes assigned to this bin (12):
- LOC18095912 (polyubiquitin)
- LOC18100211 (polyubiquitin 3)
- LOC18100858 (polyubiquitin)
- LOC18106588 (polyubiquitin)
- LOC18106976 (polyubiquitin)
- LOC7454416 (polyubiquitin)
- LOC7462564 (ubiquitin-NEDD8-like protein RUB2)
- LOC7465310 (polyubiquitin)
- LOC7479088 (polyubiquitin 11)
- LOC7480065 (polyubiquitin)
- LOC7485436 (polyubiquitin 11)
- Potri.004G174175
